ecModel_batch_curated (Yeast-Species-GEMs, ec_Lachancea_thermotolerans_GEM): Pentose and glucuronate interconversions
Organism: Lachancea thermotolerans
16 reactions and 11 genes.

1. alcohol dehydrogenase (glycerol, NADP) (r_0164), EC 1.1.1.-, 1.1.1.21
   D-glyceraldehyde + H+ + NADPH → glycerol + NADP(+)  (cytoplasm)
   Genes: YPR1 [YDR368W] or GRE3 [C5DNJ4_LACTC]

2. aldehyde dehydrogenase (2-methylbutanol, NADP) (r_0168), EC 1.1.1.-, 1.1.1.2
   2-methylbutanal + H+ + NADPH → 2-methylbutanol + NADP(+)  (cytoplasm)
   Genes: ADH7 [C5DHX8_LACTC] or YPR1 [YDR368W] or ADH6 [YMR318C]

3. aldehyde dehydrogenase (2-phenylethanol, NADP) (r_0171), EC 1.1.1.2
   H+ + NADPH + phenylacetaldehyde → 2-phenylethanol + NADP(+)  (cytoplasm)
   Genes: ADH7 [C5DHX8_LACTC] or ADH6 [YMR318C]

4. aldehyde dehydrogenase (isoamyl alcohol, NADP) (r_0181), EC 1.1.1.2
   3-methylbutanal + H+ + NADPH → isoamylol + NADP(+)  (cytoplasm)
   Genes: ADH7 [C5DHX8_LACTC] or ADH6 [YMR318C]

5. aldehyde dehydrogenase (isobutyl alcohol, NADP) (r_0184), EC 1.1.1.2
   H+ + isobutyraldehyde + NADPH → isobutanol + NADP(+)  (cytoplasm)
   Genes: ADH7 [C5DHX8_LACTC] or ADH6 [YMR318C]

6. arabinose reductase (r_0205), EC 1.1.1.-, 1.1.1.21
   H+ + L-arabinose + NADPH → L-arabinitol + NADP(+)  (cytoplasm)
   Genes: GRE3 [C5DNJ4_LACTC]

7. D-sorbitol dehydrogenase (D-fructose producing) (r_0323), EC 1.1.1.14
   D-glucitol + NAD → D-fructose + H+ + NADH  (cytoplasm)
   Genes: SOR2 [YDL246C] or SOR1 [C5DNQ4_LACTC]

8. L-lactaldehyde:NADP+ 1-oxidoreductase (r_0688), EC 1.1.1.-, 1.1.1.21, 1.1.1.265, 1.1.1.283
   H+ + methylglyoxal + NADPH → (S)-lactaldehyde + NADP(+)  (cytoplasm)
   Genes: GRE3 [C5DNJ4_LACTC] or GRE2 [YOL151W]

9. L-sorbitol dehydrogenase (L-sorbose-producing) (r_0691), EC 1.1.1.14
   L-glucitol + NAD → H+ + L-sorbose + NADH  (cytoplasm)
   Genes: SOR1 [C5DNQ4_LACTC]

10. xylose reductase (r_1093), EC 1.1.1.-, 1.1.1.21
   D-xylose + H+ + NADPH → NADP(+) + xylitol  (cytoplasm)
   Genes: GRE3 [C5DNJ4_LACTC]

11. xylitol dehydrogenase (D-xyulose-forming) (r_1092), EC 1.1.1.9
   NAD + xylitol → D-xylulose + H+ + NADH  (cytoplasm)
   Genes: XYL2 [YLR070C]

12. xylulokinase (r_1094), EC 2.7.1.17
   ATP + D-xylulose → ADP + D-xylulose 5-phosphate + H+  (cytoplasm)
   Genes: XKS1 [C5DCC3_LACTC]

13. ribulose 5-phosphate 3-epimerase (reversible) (No1) (r_0984_REVNo1)
   D-xylulose 5-phosphate + 2.1368e-07 prot_C5DKN4 → D-ribulose 5-phosphate  (cytoplasm)
   Genes: RPE1 [C5DKN4_LACTC]

14. ribulose 5-phosphate 3-epimerase (No1) (r_0984No1)
   D-ribulose 5-phosphate + 2.1368e-07 prot_C5DKN4 → D-xylulose 5-phosphate  (cytoplasm)
   Genes: RPE1 [C5DKN4_LACTC]

15. UTP-glucose-1-phosphate uridylyltransferase (No1) (r_1084No1)
   D-glucose 1-phosphate + H+ + UTP + 2.9728e-06 prot_C5DGQ6 → diphosphate + UDP-D-glucose  (cytoplasm)
   Genes: UGP1 [C5DGQ6_LACTC]

16. UTP-glucose-1-phosphate uridylyltransferase (reversible) (No1) (r_1084_REVNo1)
   diphosphate + UDP-D-glucose + 4.3745e-05 prot_C5DGQ6 → D-glucose 1-phosphate + H+ + UTP  (cytoplasm)
   Genes: UGP1 [C5DGQ6_LACTC]